L-proline degradation into L-glutamate in Tranquillimonas rosea

Class: Amino-acid degradation. Proteins placed by automatic annotation (unreviewed entries).

Sub-pathway: L-glutamate from L-proline
Step 2 of 2: L-glutamate gamma-semialdehyde dehydrogenase (EC 1.2.1.88); proline dehydrogenase (EC 1.5.5.2). Genes: SAMN04490244_11440 (A0A1H9WXX7)
  L-glutamate 5-semialdehyde + NAD(+) + H2O = L-glutamate + NADH + 2 H(+) [RHEA:30235]
  L-proline + a quinone = (S)-1-pyrroline-5-carboxylate + a quinol + H(+) [RHEA:23784]
